Inositol phosphate metabolism - Deinococcus superficialis VB343
KEGG pathway dsj00562
Organism: Deinococcus superficialis VB343 (Prokaryotes > Bacteria > Deinococcota > Deinococcales)
Projected from a reference pathway through KEGG orthologs, so not all of it need apply to this organism.
Only part of this genome's gene assignments is listed here.
Class: Metabolism > Carbohydrate metabolism

Reactions
Glycerone phosphate => D-Glyceraldehyde 3-phosphate. D-Glyceraldehyde 3-phosphate <=> Glycerone phosphate (R01015, EC 5.3.1.1). Catalysed by triosephosphate isomerase (TIM): tpiA (ACINK0_12815).
